MapMan bin: Cytoskeleton organisation > actin and tubulin folding > Prefoldin co-chaperone complex > component PFD4
Species: Beta vulgaris subsp. vulgaris
Database: MapMan bin assignment (MapMan store resource 534)
Identifier: 20.3.2.4
Parent bin: Cytoskeleton organisation > actin and tubulin folding > Prefoldin co-chaperone complex

Genes assigned to this bin (1):
- bv4_082190_sjiu
